# Arginine biosynthesis - Pseudomonas triclosanedens
KEGG pathway ptrl00220
Organism: Pseudomonas triclosanedens (Prokaryotes > Bacteria > other Gammaproteobacteria > Pseudomonas)
Derived from the reference map by orthology, which does not show that the pathway is active here.
Only part of this genome's gene assignments is listed here.
Class: Metabolism > Amino acid metabolism

Ornithine biosynthesis, glutamate => ornithine (module M00028, complete in this genome)
1. L-Glutamate => N-Acetyl-L-glutamate. Acetyl-CoA + L-Glutamate <=> CoA + N-Acetyl-L-glutamate (R00259, EC 2.3.1.1). Catalysed by glutamate N-acetyltransferase / amino-acid N-acetyltransferase: argJ (OU419_05805); amino-acid N-acetyltransferase: argA (OU419_27025).
2. N-Acetyl-L-glutamate => N-Acetyl-L-glutamate 5-phosphate. ATP + N-Acetyl-L-glutamate <=> ADP + N-Acetyl-L-glutamate 5-phosphate (R02649, EC 2.7.2.8). Catalysed by acetylglutamate kinase: argB (OU419_27755).
3. N-Acetyl-L-glutamate 5-phosphate => N-Acetyl-L-glutamate 5-semialdehyde. N-Acetyl-L-glutamate 5-semialdehyde + Orthophosphate + NADP+ <=> N-Acetyl-L-glutamate 5-phosphate + NADPH + H+ (R03443, EC 1.2.1.38). Catalysed by N-acetyl-gamma-glutamyl-phosphate reductase: argC (OU419_03175).
4. N-Acetyl-L-glutamate 5-semialdehyde => N-Acetylornithine. N-Acetylornithine + 2-Oxoglutarate <=> N-Acetyl-L-glutamate 5-semialdehyde + L-Glutamate (R02283, EC 2.6.1.11). Catalysed by acetylornithine/N-succinyldiaminopimelate aminotransferase: OU419_06880.
5. N-Acetylornithine => L-Ornithine. N-Acetylornithine + H2O <=> Acetate + L-Ornithine (R00669, EC 3.5.1.16). Catalysed by acetylornithine deacetylase: argE (OU419_00620), argE (OU419_27030). Alternatively: N-Acetylornithine + L-Glutamate <=> L-Ornithine + N-Acetyl-L-glutamate (R02282, EC 2.3.1.35). Catalysed by glutamate N-acetyltransferase / amino-acid N-acetyltransferase: argJ.

Arginine biosynthesis, ornithine => arginine (module M00844, complete in this genome)
1. Carbamoyl phosphate + L-Ornithine => L-Citrulline. Carbamoyl phosphate + L-Ornithine <=> Orthophosphate + L-Citrulline (R01398, EC 2.1.3.3). Catalysed by ornithine carbamoyltransferase: argF (OU419_07510), OU419_26845.
2. L-Citrulline + L-Aspartate => N-(L-Arginino)succinate. ATP + L-Citrulline + L-Aspartate <=> AMP + Diphosphate + N-(L-Arginino)succinate (R01954, EC 6.3.4.5). Catalysed by argininosuccinate synthase: OU419_07565.
3. N-(L-Arginino)succinate => L-Arginine + Fumarate. N-(L-Arginino)succinate <=> Fumarate + L-Arginine (R01086, EC 4.3.2.1). Catalysed by argininosuccinate lyase: argH (OU419_01600).

Ornithine-ammonia cycle (module M00978, partly present)
1. Ammonia => L-Glutamine. ATP + L-Glutamate + Ammonia <=> ADP + Orthophosphate + L-Glutamine (R00253, EC 6.3.1.2). Catalysed by glutamine synthetase: OU419_02775, OU419_09735, OU419_10330, OU419_18285, glnA (OU419_26455), OU419_27275, OU419_27285, OU419_28370.
2. L-Glutamine => Carbamoyl phosphate. 2 ATP + L-Glutamine + HCO3- + H2O <=> 2 ADP + Orthophosphate + L-Glutamate + Carbamoyl phosphate (R00575, EC 6.3.5.5). Catalysed by carbamoyl-phosphate synthase large subunit: carB (OU419_24275); carbamoyl-phosphate synthase small subunit: carA (OU419_24285).
3. Carbamoyl phosphate => L-Citrulline. Reaction R01398 (argF, OU419_26845), as in step 1 of module M00844.
4. L-Citrulline => N-(L-Arginino)succinate. Reaction R01954 (OU419_07565), as in step 2 of module M00844.
5. N-(L-Arginino)succinate => L-Arginine. Reaction R01086 (argH), as in step 3 of module M00844.
6. L-Arginine => CO2 + Ammonia. Reaction R13308.

Further reactions
- N-Acetyl-L-citrulline => L-Citrulline. N-Acetyl-L-citrulline + H2O <=> Acetate + L-Citrulline (R09107, EC 3.5.1.16). Catalysed by acetylornithine deacetylase: argE.
- L-Glutamate <=> Ammonia. L-Glutamate + NAD+ + H2O <=> 2-Oxoglutarate + Ammonia + NADH + H+ (R00243, EC 1.4.1.2). Catalysed by glutamate dehydrogenase: OU419_19865.
- Ammonia <=> Carbamoyl phosphate. ATP + Ammonia + HCO3- <=> ADP + Carbamoyl phosphate + H2O (R00150, EC 2.7.2.2). Catalysed by carbamate kinase: arcC (OU419_26850).
- L-Glutamate <=> Ammonia. L-Glutamate + NADP+ + H2O <=> 2-Oxoglutarate + Ammonia + NADPH + H+ (R00248, EC 1.4.1.4). Catalysed by glutamate dehydrogenase (NADP+): gdhA (OU419_04730).
- L-Arginine <=> L-Citrulline. L-Arginine + H2O <=> L-Citrulline + Ammonia (R00552, EC 3.5.3.6). Catalysed by arginine deiminase: arcA (OU419_26840).
- L-Glutamine => Ammonia. L-Glutamine + H2O <=> L-Glutamate + Ammonia (R00256, EC 6.3.5.5). Catalysed by carbamoyl-phosphate synthase large subunit: carB; carbamoyl-phosphate synthase small subunit: carA.
- Urea => Ammonia + HCO3-. Urea + 2 H2O <=> HCO3- + 2 Ammonia (R13420, EC 3.5.1.5). Catalysed by urease subunit alpha: ureC (OU419_25010); urease subunit beta: OU419_25005; urease subunit gamma: OU419_24995.
- 2-Oxoglutarate => L-Glutamate. L-Alanine + 2-Oxoglutarate <=> Pyruvate + L-Glutamate (R00258, EC 2.6.1.2). Catalysed by alanine-synthesizing transaminase: OU419_18965.
- 2-Oxoglutarate => L-Glutamate. L-Aspartate + 2-Oxoglutarate <=> Oxaloacetate + L-Glutamate (R00355, EC 2.6.1.1). Catalysed by aspartate aminotransferase: OU419_20455.

Modules complete in this genome
- Ornithine biosynthesis, glutamate => ornithine (M00028)
- Arginine biosynthesis, ornithine => arginine (M00844)
